One subsystem of AGORA2 Enterococcus gallinarum ERR2221329, a genome-scale metabolic model of Enterococcus gallinarum ERR2221329, version 2.01: 145 reactions and 113 genes.

1. Demand for ATP, Cytosolic
   ATP + Water → ADP + proton + hydrogenphosphate  (cytosol)

2. DNA replication
   → DNA replication  (cytosol)
   Genes: ERR2221329.contigs.RAST.CDS.919 and ERR2221329.contigs.RAST.CDS.886 and ERR2221329.contigs.RAST.CDS.673 and ERR2221329.contigs.RAST.CDS.2052 and ERR2221329.contigs.RAST.CDS.1982 and ERR2221329.contigs.RAST.CDS.1971 and ERR2221329.contigs.RAST.CDS.654 and ERR2221329.contigs.RAST.CDS.662 and ERR2221329.contigs.RAST.CDS.1712 and ERR2221329.contigs.RAST.CDS.918 and ERR2221329.contigs.RAST.CDS.1972 and ERR2221329.contigs.RAST.CDS.1893 and ERR2221329.contigs.RAST.CDS.2056 and ERR2221329.contigs.RAST.CDS.812 and ERR2221329.contigs.RAST.CDS.663 and unknown gene and ERR2221329.contigs.RAST.CDS.2049 and ERR2221329.contigs.RAST.CDS.2051 and (ERR2221329.contigs.RAST.CDS.1514 or ERR2221329.contigs.RAST.CDS.720) and unknown gene and ERR2221329.contigs.RAST.CDS.1888 and ERR2221329.contigs.RAST.CDS.2055 and ERR2221329.contigs.RAST.CDS.2301

3. Protein biosynthesis
   → Protein biosynthesis  (cytosol)
   Genes: ERR2221329.contigs.RAST.CDS.1309 and ERR2221329.contigs.RAST.CDS.3053 and ERR2221329.contigs.RAST.CDS.1711 and ERR2221329.contigs.RAST.CDS.2335 and ERR2221329.contigs.RAST.CDS.2345 and ERR2221329.contigs.RAST.CDS.2340 and ERR2221329.contigs.RAST.CDS.2344 and ERR2221329.contigs.RAST.CDS.564 and ERR2221329.contigs.RAST.CDS.2048 and ERR2221329.contigs.RAST.CDS.914 and ERR2221329.contigs.RAST.CDS.2997 and ERR2221329.contigs.RAST.CDS.2334 and ERR2221329.contigs.RAST.CDS.2347 and ERR2221329.contigs.RAST.CDS.595 and ERR2221329.contigs.RAST.CDS.2346 and ERR2221329.contigs.RAST.CDS.916 and ERR2221329.contigs.RAST.CDS.2285 and ERR2221329.contigs.RAST.CDS.2029 and ERR2221329.contigs.RAST.CDS.1903 and ERR2221329.contigs.RAST.CDS.750 and ERR2221329.contigs.RAST.CDS.2338 and ERR2221329.contigs.RAST.CDS.3104 and ERR2221329.contigs.RAST.CDS.710 and ERR2221329.contigs.RAST.CDS.1436 and ERR2221329.contigs.RAST.CDS.2330 and ERR2221329.contigs.RAST.CDS.2332 and ERR2221329.contigs.RAST.CDS.2327 and ERR2221329.contigs.RAST.CDS.1901 and ERR2221329.contigs.RAST.CDS.610 and (ERR2221329.contigs.RAST.CDS.594 or ERR2221329.contigs.RAST.CDS.578) and ERR2221329.contigs.RAST.CDS.3091 and ERR2221329.contigs.RAST.CDS.1314 and ERR2221329.contigs.RAST.CDS.2339 and ERR2221329.contigs.RAST.CDS.2341 and ERR2221329.contigs.RAST.CDS.1033 and ERR2221329.contigs.RAST.CDS.1036 and ERR2221329.contigs.RAST.CDS.1443 and ERR2221329.contigs.RAST.CDS.840 and ERR2221329.contigs.RAST.CDS.2319 and ERR2221329.contigs.RAST.CDS.2343 and ERR2221329.contigs.RAST.CDS.2032 and ERR2221329.contigs.RAST.CDS.563 and ERR2221329.contigs.RAST.CDS.2322 and ERR2221329.contigs.RAST.CDS.2342 and ERR2221329.contigs.RAST.CDS.2328 and ERR2221329.contigs.RAST.CDS.2046 and ERR2221329.contigs.RAST.CDS.3162 and ERR2221329.contigs.RAST.CDS.839 and ERR2221329.contigs.RAST.CDS.2321 and (ERR2221329.contigs.RAST.CDS.546 or ERR2221329.contigs.RAST.CDS.2333) and ERR2221329.contigs.RAST.CDS.1900 and ERR2221329.contigs.RAST.CDS.2354 and ERR2221329.contigs.RAST.CDS.2313 and ERR2221329.contigs.RAST.CDS.369 and ERR2221329.contigs.RAST.CDS.2323 and ERR2221329.contigs.RAST.CDS.1518 and (ERR2221329.contigs.RAST.CDS.1911 or ERR2221329.contigs.RAST.CDS.689 or ERR2221329.contigs.RAST.CDS.2626) and ERR2221329.contigs.RAST.CDS.2057 and ERR2221329.contigs.RAST.CDS.2080 and ERR2221329.contigs.RAST.CDS.1608 and ERR2221329.contigs.RAST.CDS.1085 and ERR2221329.contigs.RAST.CDS.2337 and ERR2221329.contigs.RAST.CDS.1032 and ERR2221329.contigs.RAST.CDS.814 and ERR2221329.contigs.RAST.CDS.2355 and ERR2221329.contigs.RAST.CDS.1400 and ERR2221329.contigs.RAST.CDS.333 and ERR2221329.contigs.RAST.CDS.712 and ERR2221329.contigs.RAST.CDS.3103 and ERR2221329.contigs.RAST.CDS.2331 and ERR2221329.contigs.RAST.CDS.915 and ERR2221329.contigs.RAST.CDS.2999 and unknown gene and ERR2221329.contigs.RAST.CDS.2336 and ERR2221329.contigs.RAST.CDS.1637 and ERR2221329.contigs.RAST.CDS.2050 and ERR2221329.contigs.RAST.CDS.2329

4. RNA transcription
   → RNA transcription  (cytosol)
   Genes: ERR2221329.contigs.RAST.CDS.655 and ERR2221329.contigs.RAST.CDS.2320 and ERR2221329.contigs.RAST.CDS.3166 and ERR2221329.contigs.RAST.CDS.93 and ERR2221329.contigs.RAST.CDS.94 and unknown gene and ERR2221329.contigs.RAST.CDS.833 and ERR2221329.contigs.RAST.CDS.1442 and ERR2221329.contigs.RAST.CDS.684 and ERR2221329.contigs.RAST.CDS.2058 and unknown gene and ERR2221329.contigs.RAST.CDS.834 and ERR2221329.contigs.RAST.CDS.2302

Boundary reactions, cytosol, leaves the system: 4-Hydroxy-benzyl alcohol; 5-deoxyribose; glycolaldehyde; Hydroquinone.

Boundary reactions, cytosol, both ways: 4,5-dihydroxy-2,3-pentanedione; Produced biomass; Peptidoglycan polymer (n-1 subunits).

Boundary reactions, extracellular space, both ways: 1,5-Diaminopentane; meso-2,6-Diaminoheptanedioate; 4-Aminobutanoate; 4-Aminobenzoate; 5-Methyltetrahydrofolate; Acetate; Acetaldehyde; N-acetyl-D-glucosamine; (R)-Acetoin; Adenosylcobalamin; L-alanyl-L-aspartate; L-alanyl-L-glutamine; L-alanyl-L-glutamate; L-alanylglycine; L-alanyl-L-histidine; L-alanyl-L-leucine; L-alanyl-L-threonine; L-arabinose; Arabinotriose; Arbutin; L-arginine; Arsenobetaine; L-asparagine; Biotin; calcium(2+); Cob(I)alamin; Cob(II)alamin; Cadmium; cellobiose; L-cysteinylglycine; Choline; Choline sulfate; Chloride; Carbon dioxide; Co2+; L-Carnitine; crotonobetaine; Cu2+; laurate; Diacetyl; Ethanolamine; Ethanol; Fe2+; Fe3+; Ferrichrome; Folate; Formate; D-Fructose; D-Galactose; galactitol; D-Glucosamine; gamma-butyrobetaine; D-glucose; D-gluconate; L-glutamine; L-glutamate; Glycyl-L-asparagine; Glycyl-L-aspartate; glycine betaine; Glycerol; Glycerol 3-phosphate; Gly-Cys; Glycyl-L-glutamine; Glycyl-L-glutamate; Glycylleucine; Glycyl-L-methionine; Glycylphenylalanine; Glycylproline; Glycyl-L-tyrosine; proton; Hydrogen; Water; Hg2+; L-histidine; Hypoxanthine; L-isoleucine; potassium; L-lactate; Lactose; L-leucine; Maltose; Maltohexaose; maltotriose; D-Mannose; mannotriose (beta-1,4); Melibiose; D-Methionine; L-methionine; L-methionyl-L-alanine; L-methionine-R-sulfoxide; L-Methionine Sulfoxide; magnesium; Mn2+; D-Mannitol; Sodium; Nicotinate; Ammonium; Nitrite; O2; octadecanoate (n-C18:0); Ornithine; Lead; L-phenylalanine; Protoheme; hydrogenphosphate; (R)-Pantothenate; Diphosphate; L-proline; Putrescine; Ubiquinone-8; Raffinose; D-ribose; Riboflavin; Salicin; D-glucitol; L-serine; Siroheme; sulfate; Spermidine; Stachyose; Succinate; Sucrose; 5,6,7,8-Tetrahydrofolate; Thiamin; Trehalose; L-tryptophan; tetradecanoate (n-C14:0); D-Turanose; L-tyrosine; uracil; L-valine; Xanthine; aldehydo-D-xylose; Zinc.

Genes: ERR2221329.contigs.RAST.CDS.919, ERR2221329.contigs.RAST.CDS.886, ERR2221329.contigs.RAST.CDS.673, ERR2221329.contigs.RAST.CDS.2052, ERR2221329.contigs.RAST.CDS.1982, ERR2221329.contigs.RAST.CDS.1971, ERR2221329.contigs.RAST.CDS.654, ERR2221329.contigs.RAST.CDS.662, ERR2221329.contigs.RAST.CDS.1712, ERR2221329.contigs.RAST.CDS.918, ERR2221329.contigs.RAST.CDS.1972, ERR2221329.contigs.RAST.CDS.1893, ERR2221329.contigs.RAST.CDS.2056, ERR2221329.contigs.RAST.CDS.812, ERR2221329.contigs.RAST.CDS.663, ERR2221329.contigs.RAST.CDS.2049, ERR2221329.contigs.RAST.CDS.2051, ERR2221329.contigs.RAST.CDS.1514, ERR2221329.contigs.RAST.CDS.720, ERR2221329.contigs.RAST.CDS.1888, ERR2221329.contigs.RAST.CDS.2055, ERR2221329.contigs.RAST.CDS.2301, ERR2221329.contigs.RAST.CDS.1309, ERR2221329.contigs.RAST.CDS.3053, ERR2221329.contigs.RAST.CDS.1711, ERR2221329.contigs.RAST.CDS.2335, ERR2221329.contigs.RAST.CDS.2345, ERR2221329.contigs.RAST.CDS.2340, ERR2221329.contigs.RAST.CDS.2344, ERR2221329.contigs.RAST.CDS.564, ERR2221329.contigs.RAST.CDS.2048, ERR2221329.contigs.RAST.CDS.914, ERR2221329.contigs.RAST.CDS.2997, ERR2221329.contigs.RAST.CDS.2334, ERR2221329.contigs.RAST.CDS.2347, ERR2221329.contigs.RAST.CDS.595, ERR2221329.contigs.RAST.CDS.2346, ERR2221329.contigs.RAST.CDS.916, ERR2221329.contigs.RAST.CDS.2285, ERR2221329.contigs.RAST.CDS.2029, ERR2221329.contigs.RAST.CDS.1903, ERR2221329.contigs.RAST.CDS.750, ERR2221329.contigs.RAST.CDS.2338, ERR2221329.contigs.RAST.CDS.3104, ERR2221329.contigs.RAST.CDS.710, ERR2221329.contigs.RAST.CDS.1436, ERR2221329.contigs.RAST.CDS.2330, ERR2221329.contigs.RAST.CDS.2332, ERR2221329.contigs.RAST.CDS.2327, ERR2221329.contigs.RAST.CDS.1901, ERR2221329.contigs.RAST.CDS.610, ERR2221329.contigs.RAST.CDS.594, ERR2221329.contigs.RAST.CDS.578, ERR2221329.contigs.RAST.CDS.3091, ERR2221329.contigs.RAST.CDS.1314, ERR2221329.contigs.RAST.CDS.2339, ERR2221329.contigs.RAST.CDS.2341, ERR2221329.contigs.RAST.CDS.1033, ERR2221329.contigs.RAST.CDS.1036, ERR2221329.contigs.RAST.CDS.1443, ERR2221329.contigs.RAST.CDS.840, ERR2221329.contigs.RAST.CDS.2319, ERR2221329.contigs.RAST.CDS.2343, ERR2221329.contigs.RAST.CDS.2032, ERR2221329.contigs.RAST.CDS.563, ERR2221329.contigs.RAST.CDS.2322, ERR2221329.contigs.RAST.CDS.2342, ERR2221329.contigs.RAST.CDS.2328, ERR2221329.contigs.RAST.CDS.2046, ERR2221329.contigs.RAST.CDS.3162, ERR2221329.contigs.RAST.CDS.839, ERR2221329.contigs.RAST.CDS.2321, ERR2221329.contigs.RAST.CDS.546, ERR2221329.contigs.RAST.CDS.2333, ERR2221329.contigs.RAST.CDS.1900, ERR2221329.contigs.RAST.CDS.2354, ERR2221329.contigs.RAST.CDS.2313, ERR2221329.contigs.RAST.CDS.369, ERR2221329.contigs.RAST.CDS.2323, ERR2221329.contigs.RAST.CDS.1518, ERR2221329.contigs.RAST.CDS.1911, ERR2221329.contigs.RAST.CDS.689, ERR2221329.contigs.RAST.CDS.2626, ERR2221329.contigs.RAST.CDS.2057, ERR2221329.contigs.RAST.CDS.2080, ERR2221329.contigs.RAST.CDS.1608, ERR2221329.contigs.RAST.CDS.1085, ERR2221329.contigs.RAST.CDS.2337, ERR2221329.contigs.RAST.CDS.1032, ERR2221329.contigs.RAST.CDS.814, ERR2221329.contigs.RAST.CDS.2355, ERR2221329.contigs.RAST.CDS.1400, ERR2221329.contigs.RAST.CDS.333, ERR2221329.contigs.RAST.CDS.712, ERR2221329.contigs.RAST.CDS.3103, ERR2221329.contigs.RAST.CDS.2331, ERR2221329.contigs.RAST.CDS.915, ERR2221329.contigs.RAST.CDS.2999, ERR2221329.contigs.RAST.CDS.2336, ERR2221329.contigs.RAST.CDS.1637, ERR2221329.contigs.RAST.CDS.2050, ERR2221329.contigs.RAST.CDS.2329, ERR2221329.contigs.RAST.CDS.655, ERR2221329.contigs.RAST.CDS.2320, ERR2221329.contigs.RAST.CDS.3166, ERR2221329.contigs.RAST.CDS.93, ERR2221329.contigs.RAST.CDS.94, ERR2221329.contigs.RAST.CDS.833, ERR2221329.contigs.RAST.CDS.1442, ERR2221329.contigs.RAST.CDS.684, ERR2221329.contigs.RAST.CDS.2058, ERR2221329.contigs.RAST.CDS.834, ERR2221329.contigs.RAST.CDS.2302

Subsystem: Exchange/demand reaction